L-lysine biosynthesis via AAA pathway in Nostoc edaphicum CCNP1411

Class: Amino-acid biosynthesis. Proteins placed by automatic annotation (unreviewed entries).

Sub-pathway: L-alpha-aminoadipate from 2-oxoglutarate
Step 1 of 5: homocitrate synthase (EC 2.3.3.14). Genes: lysS (HUN01_23180, A0A7D7QUZ3)
  acetyl-CoA + 2-oxoglutarate + H2O = (2R)-homocitrate + CoA + H(+) [RHEA:12929]
